Organism: Rattus norvegicus (translated from human by orthology)

Regulation collected from pathway and interaction resources:
H4c2; Hist1h4m; H4c16 (Histone H4) activates [this gene product] [BioGRID, DIP, HINT, IntAct, Lit-BM-17, SIGNOR; PMID 12840145, 18500820, 24361270, 19766566, 22464331, 30554943, 36585954, 24525235, 27991587]
Asxl3 activates [this gene product] [SIGNOR; PMID 32669118]
Atad5 activates [this gene product] [SIGNOR; PMID 31875566]
Jak2 (Tyrosine-protein kinase JAK2) activates [this gene product] [PhosphoSite, SIGNOR; PMID 34290255]
Mapk3 (Mitogen-activated protein kinase 3) inhibits [this gene product] [SIGNOR; PMID 32482868]
Myc (Myc proto-oncogene protein) inhibits [this gene product] [SIGNOR; PMID 32482868]
A0A0G2JSI8 regulates transcription of [this gene product] [HTRIdb; PMID 20610535]
Foxp3 regulates transcription of [this gene product] [HTRIdb; PMID 20554955]
Npm1 (Nucleophosmin) induces transcription of [this gene product] [TRRUST; PMID 24220271]
Binding partners, no direction known: A0A0G2JXM2 [DIP, HINT, HPRD; PMID 17690245, 16109376, 24360279]; A0A8I5XZW6 [HINT, IntAct; PMID 33961781, 35016035]; A0A8I6A5D0 [HINT, IntAct; PMID 33961781, 35016035]; A0A8I6A7N6 [HINT, IntAct; PMID 33961781, 35016035]; A0A8I6AJV5 [DIP, HINT, IntAct, Lit-BM-17; PMID 27291650, 24360279, 29176719, 33961781, 23455924, 21555454]; A0A8I6B451 [HINT, IntAct; PMID 33961781, 35016035]; A0A8I6GGB1 [HINT, IntAct; PMID 33961781, 35016035]; A6I5C4 [DOMINO, SPIKE; PMID 17474147]; A6KLN8 [HINT, Lit-BM-17; PMID 19766566, 30554943]; Crk [DOMINO, SPIKE; PMID 17474147]; Fam90a1l1 [HINT, IntAct; PMID 33961781, 35016035]; Nck1 [DOMINO, SPIKE; PMID 17474147]; Nsd3 [DIP, HINT; PMID 27291650, 26626481]; Q6LED0 [HINT, Lit-BM-17; PMID 19766566, 30554943]; Rela [HINT, InnateDB, IntAct, Lit-BM-17; PMID 19103749, 22645123, 23686307, 24761865]; Twist1 [HINT, IntAct, Lit-BM-17; PMID 24525235]

Target: Brd4
Identifier: D3ZGX8